CMP-3-deoxy-D-manno-octulosonate biosynthesis in Xylophilus rhododendri

Class: Nucleotide-sugar biosynthesis. Proteins placed by automatic annotation (unreviewed entries).

Sub-pathway: CMP-3-deoxy-D-manno-octulosonate from 3-deoxy-D-manno-octulosonate and CTP
Step 1 of 1: 3-deoxy-manno-octulosonate cytidylyltransferase (EC 2.7.7.38). Genes: kdsB (GT347_04250, A0A857J296)
  3-deoxy-alpha-D-manno-oct-2-ulosonate + CTP = CMP-3-deoxy-beta-D-manno-octulosonate + diphosphate [RHEA:23448]
